Klebsiella pneumoniae subsp. pneumoniae KPNIH27

Carbohydrate-active enzymes of this genome, by CAZy family (locus or protein name [GenBank protein]).
Taxonomy ID: 1328324
Lineage: cellular organisms; Bacteria; Pseudomonadati; Pseudomonadota; Gammaproteobacteria; Enterobacterales; Enterobacteriaceae; Klebsiella; Klebsiella pneumoniae complex; Klebsiella pneumoniae; Klebsiella pneumoniae subsp. pneumoniae
Glycoside Hydrolases (GH) in 68 proteins; GlycosylTransferases (GT) in 45 proteins; Polysaccharide Lyases (PL) in 1 proteins; Carbohydrate Esterases (CE) in 5 proteins; Carbohydrate-Binding Modules (CBM) in 13 proteins

GH1 (8): KPNIH27_07925 [AIA41244.1]; KPNIH27_20000 [AIA43524.1]; KPNIH27_14065 [AIA42401.1]; KPNIH27_21315 [AIA43777.1]; KPNIH27_20900 [AIA43697.1]; KPNIH27_19915 [AIA43507.1]; KPNIH27_18625 [AIA43263.1]; KPNIH27_17395 [AIA43029.1]
GH2 (2): KPNIH27_28430 (LacZ) [AIA45125.1]; KPNIH27_12300 (LacZ) [AIA42071.1]
GH3 (2): KPNIH27_09370 [AIA41521.1]; KPNIH27_17360 [AIA43022.1]
GH4 (7): KPNIH27_25140 [AIA44507.1]; KPNIH27_02510 [AIA40234.1]; KPNIH27_12715 [AIA42148.1]; KPNIH27_01810 [AIA40098.1]; KPNIH27_10375 [AIA41708.1]; KPNIH27_24780 [AIA44437.1]; KPNIH27_10740 [AIA41779.1]
GH5+CBM35 (1): KPNIH27_20005 [AIA43525.1]
GH8 (2): KPNIH27_24025 [AIA44294.1]; KPNIH27_24065 [AIA44302.1]
GH13 (4): KPNIH27_13410 [AIA42278.1]; KPNIH27_16610 [AIA42881.1]; KPNIH27_02520 [AIA40236.1]; KPNIH27_24305 (MalS) [AIA44348.1]
GH18 (1): KPNIH27_10205 [AIA41674.1]
GH19 (2): KPNIH27_09735 [AIA41588.1]; KPNIH27_19105 [AIA43357.1]
GH23 (4): KPNIH27_21575 (MltC) [AIA43827.1]; KPNIH27_01515 [AIA40040.1]; KPNIH27_16030 (EmtA) [AIA42770.1]; KPNIH27_03465 [AIA40409.1]
GH23+CBM50+CBM50 (1): KPNIH27_04610 (MltD) [AIA40627.1]
GH24 (1): KPNIH27_11440 [AIA41911.1]
GH31 (2): KPNIH27_24790 [AIA44439.1]; KPNIH27_07950 [AIA41249.1]
GH32 (2): KPNIH27_06170 [AIA40920.1]; KPNIH27_20965 [AIA43709.1]
GH36 (1): KPNIH27_00310 [AIA39825.1]
GH37 (2): KPNIH27_16020 (TreA) [AIA42768.1]; KPNIH27_23965 (TreF) [AIA44282.1]
GH42 (2): KPNIH27_02325 [AIA40197.1]; KPNIH27_05740 [AIA40839.1]
GH43 (1): KPNIH27_04035 [AIA40520.1]
GH43+CBM91 (2): KPNIH27_02770 [AIA40284.1]; KPNIH27_21715 [AIA43849.1]
GH53 (1): KPNIH27_05735 [AIA40838.1]
GH77 (1): KPNIH27_23535 (MalQ) [AIA44197.1]
GH78 (1): KPNIH27_13675 [AIA42330.1]
GH102 (1): KPNIH27_20545 (MltA) [AIA43629.1]
GH103 (1): KPNIH27_19835 [AIA43491.1]
GH105 (1): KPNIH27_16460 [AIA42854.1]
GH108 (2): KPNIH27_15770 [AIA42722.1]; KPNIH27_10940 [AIA41816.1]
GH186 (2): KPNIH27_09165 (MdoG) [AIA41482.1]; KPNIH27_13980 (MdoD) [AIA42384.1]
GHnc (6): KPNIH27_26930 [AIA44844.1]; KPNIH27_27250 [AIA44908.1]; KPNIH27_29080 [AIA45246.1]; KPNIH27_24300 [AIA44347.1]; KPNIH27_29665 [AIA45359.1]; KPNIH27_09325 [AIA41513.1]
GT2 (12): KPNIH27_24085 [AIA44306.1]; KPNIH27_24510 [AIA44388.1]; KPNIH27_23845 [AIA44259.1]; KPNIH27_16970 [AIA42946.1]; KPNIH27_16960 [AIA42944.1]; KPNIH27_09170 [AIA41483.1]; KPNIH27_17035 [AIA42958.1]; KPNIH27_01855 [AIA40107.1]; KPNIH27_24035 (BcsA) [AIA44296.1]; KPNIH27_24435 [AIA44373.1]; KPNIH27_24500 [AIA44386.1]; KPNIH27_29590 [AIA45344.1]
GT4 (3): KPNIH27_24490 [AIA44384.1]; KPNIH27_24495 [AIA44385.1]; KPNIH27_16965 [AIA42945.1]
GT4+GT2 (1): KPNIH27_29550 [AIA45337.1]
GT5 (1): KPNIH27_23585 (GlgA) [AIA44207.1]
GT9 (5): KPNIH27_24485 [AIA44383.1]; KPNIH27_24475 [AIA44381.1]; KPNIH27_24455 [AIA44377.1]; KPNIH27_10100 [AIA41653.1]; KPNIH27_24460 [AIA44378.1]
GT19 (1): KPNIH27_04450 (LpxB) [AIA40602.1]
GT20 (1): KPNIH27_16475 [AIA42857.1]
GT26 (2): KPNIH27_17030 [AIA42957.1]; KPNIH27_00775 [AIA39910.1]
GT28 (1): KPNIH27_03930 (MurG) [AIA40500.1]
GT30 (1): KPNIH27_24505 [AIA44387.1]
GT32 (1): KPNIH27_17040 [AIA42959.1]
GT35 (2): KPNIH27_23540 [AIA44198.1]; KPNIH27_23580 [AIA44206.1]
GT51 (4): KPNIH27_22725 (MtgA) [AIA44042.1]; KPNIH27_18755 [AIA43288.1]; KPNIH27_04295 (MrcB) [AIA40571.1]; KPNIH27_23435 (MrcA) [AIA44178.1]
GT56 (1): KPNIH27_00765 [AIA39908.1]
GT73 (1): KPNIH27_24465 [AIA44379.1]
GT83 (1): KPNIH27_23830 (ArnT) [AIA44256.1]
GT111+GT8 (1): KPNIH27_16980 [AIA42948.1]
GT119 (2): KPNIH27_03925 [AIA40499.1]; KPNIH27_06990 [AIA41080.1]
GT120 (1): KPNIH27_00770 [AIA39909.1]
GT121 (1): KPNIH27_24470 [AIA44380.1]
PL22 (1): KPNIH27_20990 [AIA43714.1]
CE4 (1): KPNIH27_13150 [AIA42230.1]
CE4+GH153 (1): KPNIH27_01860 (PgaB) [AIA40108.1]
CE8 (1): KPNIH27_07615 [AIA41186.1]
CE9 (1): KPNIH27_07155 (NagA) [AIA41106.1]
CE11 (1): KPNIH27_03960 (LpxC) [AIA40506.1]
CBM34+GH13 (1): KPNIH27_05285 [AIA40753.1]
CBM41+CBM48+GH13 (1): KPNIH27_04275 [AIA40568.1]
CBM48+GH13 (2): KPNIH27_23595 [AIA44209.1]; KPNIH27_23600 [AIA44210.1]
CBM50 (4): KPNIH27_20185 (NlpD) [AIA43558.1]; KPNIH27_16370 [AIA42836.1]; KPNIH27_12900 [AIA42183.1]; KPNIH27_21245 [AIA43763.1]